2-deoxy-D-ribose 1-phosphate degradation in Brevibacterium casei S18

Class: Carbohydrate degradation. Proteins placed by automatic annotation (unreviewed entries).

Sub-pathway: D-glyceraldehyde 3-phosphate and acetaldehyde from 2-deoxy-alpha-D-ribose 1-phosphate
Step 2 of 2: deoxyribose-phosphate aldolase (EC 4.1.2.4). Genes: deoC (C272_03735, K9AML3)
  2-deoxy-D-ribose 5-phosphate = D-glyceraldehyde 3-phosphate + acetaldehyde [RHEA:12821]
